Organism: Thiopseudomonas alkaliphila. Proteins placed by automatic annotation (unreviewed entries).

Sub-pathway: CDP-diacylglycerol from sn-glycerol 3-phosphate
Step 3 of 3: phosphatidate cytidylyltransferase (EC 2.7.7.41). Genes: AKN88_02065 (A0A0K1XCD9)
  a 1,2-diacyl-sn-glycero-3-phosphate + CTP + H(+) = a CDP-1,2-diacyl-sn-glycerol + diphosphate [RHEA:16229]

Pathway: CDP-diacylglycerol biosynthesis (phospholipid metabolism) in Thiopseudomonas alkaliphila.
